EMBL GEMs Desulfosporosinus meridiei DSM 13257: Glycine and Serine Metabolism
Organism: Desulfosporosinus meridiei DSM 13257
9 reactions and 12 genes.
The model file names no subsystems; reactions are grouped by the subsystem or pathway that their identifiers have in BiGG, VMH, KEGG or MetaCyc, so a group may be only a fragment of its pathway.

1. Alanine glyoxylate aminotransferase  irreversible, EC 2.6.1.44
   L-Alanine + Glyoxylate <-> Glycine + Pyruvate  (cytosol)
   Genes: WP_014901789.1

2. Glycine hydroxymethyltransferase, reversible, EC 2.1.2.1
   L-Serine + 5,6,7,8-Tetrahydrofolate <-> Glycine + H2O + 5,10-Methylenetetrahydrofolate  (cytosol)
   Genes: WP_014904136.1 or WP_014905276.1

3. Glycine C-acetyltransferase, EC 2.3.1.37
   Acetyl-CoA + Glycine <-> L-2-Amino-3-oxobutanoate + CoA  (cytosol)
   Genes: WP_014902964.1

4. Glycerate kinase, EC 2.7.1.31
   ATP + (R)-Glycerate -> D-Glycerate 2-phosphate + ADP + H+  (cytosol)
   Genes: WP_014903553.1

5. Phosphoglycerate dehydrogenase, EC 1.1.1.95
   3-Phospho-D-glycerate + NAD+ -> 3-Phosphohydroxypyruvate + H+ + NADH  (cytosol)
   Genes: WP_014901838.1

6. Phosphoserine transaminase, EC 2.6.1.52
   3-Phosphohydroxypyruvate + L-Glutamate -> 2-Oxoglutarate + O-Phospho-L-serine  (cytosol)
   Genes: WP_014901837.1

7. Phosphoserine phosphatase (L-serine), EC 3.1.3.3
   H2O + O-Phospho-L-serine -> Phosphate + L-Serine  (cytosol)
   Genes: WP_014903495.1

8. L-serine deaminase, EC 4.3.1.19
   L-Serine -> Ammonium + Pyruvate  (cytosol)
   Genes: WP_014901624.1 or (WP_014904505.1 and WP_014904506.1)

9. D-serine deaminase, EC 4.3.1.18
   D-Serine -> Ammonium + Pyruvate  (cytosol)
   Genes: WP_014903089.1

Genes: WP_014901789.1, WP_014904136.1, WP_014905276.1, WP_014902964.1, WP_014903553.1, WP_014901838.1, WP_014901837.1, WP_014903495.1, WP_014903089.1, WP_014901624.1, WP_014904505.1, WP_014904506.1